One subsystem of Path2Models BMID000000140944, a genome-scale metabolic model of Giardia intestinalis (strain ATCC 50803 / WB clone C6): 2 reactions and 2 genes.
The model assigns no subsystems; reactions are grouped by the KEGG pathway of their KEGG reaction, so a group may be only a fragment of its pathway. Arrows are two-way because the pipeline did not curate directions.

1. acetyl-CoA:acetoacetyl-CoA C-acetyltransferase (thioester-hydrolysing, carboxymethyl-forming), EC 2.3.3.10, 4.1.3.5
   H(+) + CoA + (3S)-3-hydroxy-3-methylglutaryl-CoA(5-) ⇌ acetoacetyl-CoA(4-) + H2O + acetyl-CoA(4-)  (intracellular)
   Genes: GL50803_13962
   KEGG R01978

2. Acetyl-CoA:acetyl-CoA C-acetyltransferase, EC 2.3.1.16, 2.3.1.9
   CoA + acetoacetyl-CoA(4-) ⇌ 2 acetyl-CoA(4-)  (intracellular)
   Genes: GL50803_3287
   KEGG R00238

Subsystem: Synthesis and degradation of ketone bodies